MapMan bin: Solute transport > carrier-mediated transport > CPA superfamily > CPA-1 family
Species: Lotus japonicus
Database: MapMan bin assignment (PLAZA 5.0)
Identifier: 24.2.8.1
Parent bin: Solute transport > carrier-mediated transport > CPA superfamily
Child terms with annotated genes: Solute transport > carrier-mediated transport > CPA superfamily > CPA-1 family > proton:cation antiporter (NHX) (7); Solute transport > carrier-mediated transport > CPA superfamily > CPA-1 family > proton:lithium/sodium cation antiporter (SOS1) (2)

Solute transport > carrier-mediated transport > CPA superfamily > CPA-1 family > proton:cation antiporter (NHX) (7):
Lj1g0013548 Lj3g0026240 Lj4g0000200 Lj5g0013627 Lj5g0023747 Lj6g0001298 Lj6g0025657

Solute transport > carrier-mediated transport > CPA superfamily > CPA-1 family > proton:lithium/sodium cation antiporter (SOS1) (2):
- Lj4g0008630
- Lj4g0019755
